Organism: Oryza sativa japonica Nipponbare
Source: RiceCyc 3.0 (computationally predicted pathway/genome database)

Reactions in order:
1. α-D-glucose 6-phosphate => α-D-glucose 1-phosphate (EC 5.4.2.2)
   enzyme: phosphoglucomutase, encoded by LOC_Os10g11140.1 (LOC_OS10G11140.1), LOC_Os07g26610.1 (LOC_OS07G26610.1), LOC_Os03g50480.1 (LOC_OS03G50480.1)
   enzyme: phosphoglucomutase/phosphomannomutase family protein, putative, expressed, encoded by LOC_Os06g28194.1 (LOC_OS06G28194.1)
2. α-D-glucose 1-phosphate + UTP => UDP-D-glucose + diphosphate (EC 2.7.7.9)
   enzyme: UTP-glucose-1-phosphate uridylyltransferase, encoded by LOC_Os09g38030.1 (LOC_OS09G38030.1), LOC_Os08g13930.1 (LOC_OS08G13930.1), LOC_Os03g16150.1 (LOC_OS03G16150.1), LOC_Os03g11050.1 (LOC_OS03G11050.1), LOC_Os01g62840.1 (LOC_OS01G62840.1)
   enzyme: UTP--glucose-1-phosphate uridylyltransferase family protein, encoded by LOC_Os01g15910.1 (LOC_OS01G15910.1)
3. H2O + diphosphate => 2 phosphate (EC 3.6.1.1)
   enzyme: expressed protein, encoded by LOC_Os10g39510.1 (LOC_OS10G39510.1), LOC_Os01g47670.1 (LOC_OS01G47670.1), LOC_Os05g32580.1 (LOC_OS05G32580.1), LOC_Os01g01510.1 (LOC_OS01G01510.1), LOC_Os12g02230.1 (LOC_OS12G02230.1), LOC_Os11g02270.1 (LOC_OS11G02270.1)
   enzyme: pyrophosphatase, encoded by LOC_Os01g74350.1 (LOC_OS01G74350.1), LOC_Os05g02310.1 (LOC_OS05G02310.1), LOC_Os05g36260.1 (LOC_OS05G36260.1), LOC_Os04g59040.1 (LOC_OS04G59040.1), LOC_Os01g64670.1 (LOC_OS01G64670.1), LOC_Os02g47600.1 (LOC_OS02G47600.1), LOC_Os02g52940.1 (LOC_OS02G52940.1), LOC_Os10g26600.1 (LOC_OS10G26600.1)
   enzyme: F-box domain containing protein, expressed, encoded by LOC_Os08g36010.1 (LOC_OS08G36010.1)
   enzyme: APG8 activating enzyme, encoded by LOC_Os01g42850.1 (LOC_OS01G42850.1)
   enzyme: pyrophosphate-energized vacuolar membrane proton pump, putative, expressed, encoded by LOC_Os06g08080.1 (LOC_OS06G08080.1), LOC_Os05g06480.1 (LOC_OS05G06480.1), LOC_Os02g55890.1 (LOC_OS02G55890.1), LOC_Os01g23580.1 (LOC_OS01G23580.1)
   enzyme: hydrogen-translocating pyrophosphatase, encoded by LOC_Os06g43660.1 (LOC_OS06G43660.1), LOC_Os02g09150.1 (LOC_OS02G09150.1)
   enzyme: multidrug resistance protein 11, putative, expressed, encoded by LOC_Os03g08380.1 (LOC_OS03G08380.1)
   enzyme: ATP binding protein, putative, expressed, encoded by LOC_Os03g22900.1 (LOC_OS03G22900.1)
   enzyme: LOL3, putative, expressed, encoded by LOC_Os03g27120.1 (LOC_OS03G27120.1)
   enzyme: kinesin heavy chain, putative, expressed, encoded by LOC_Os03g39020.1 (LOC_OS03G39020.1)
   enzyme: N-methyltransferase, encoded by LOC_Os03g60920.1 (LOC_OS03G60920.1)
   enzyme: pyrophosphate-energized membrane proton pump 3, putative, expressed, encoded by LOC_Os02g33490.1 (LOC_OS02G33490.1)
   enzyme: ubiquitin-like protein SMT3, putative, expressed, encoded by LOC_Os01g68940.1 (LOC_OS01G68940.1), LOC_Os01g68950.1 (LOC_OS01G68950.1)
4. UDP-D-glucose => UDP-galactose (EC 5.1.3.2)
   enzyme: UDP-glucose 4-epimerase, encoded by LOC_Os09g15420.1 (LOC_OS09G15420.1), LOC_Os09g35800.1 (LOC_OS09G35800.1), LOC_Os08g28730.1 (LOC_OS08G28730.1), LOC_Os05g51670.1 (LOC_OS05G51670.1), LOC_Os09g34090.1 (LOC_OS09G34090.1), LOC_Os09g32670.1 (LOC_OS09G32670.1), LOC_Os09g31514.1 (LOC_OS09G31514.1), LOC_Os09g31506.1 (LOC_OS09G31506.1), LOC_Os09g31502.1 (LOC_OS09G31502.1), LOC_Os09g31498.1 (LOC_OS09G31498.1), LOC_Os09g31490.1 (LOC_OS09G31490.1), LOC_Os08g44000.1 (LOC_OS08G44000.1), LOC_Os08g41440.1 (LOC_OS08G41440.1), LOC_Os07g11110.1 (LOC_OS07G11110.1), LOC_Os06g44270.1 (LOC_OS06G44270.1), LOC_Os06g44260.1 (LOC_OS06G44260.1), LOC_Os06g08810.1 (LOC_OS06G08810.1), LOC_Os06g04620.1 (LOC_OS06G04620.1), LOC_Os03g60380.1 (LOC_OS03G60380.1), LOC_Os03g29170.1 (LOC_OS03G29170.1), LOC_Os03g29150.1 (LOC_OS03G29150.1), LOC_Os03g17000.1 (LOC_OS03G17000.1), LOC_Os03g16980.1 (LOC_OS03G16980.1), LOC_Os03g14540.1 (LOC_OS03G14540.1), LOC_Os03g08624.1 (LOC_OS03G08624.1), LOC_Os02g57990.1 (LOC_OS02G57990.1), LOC_Os02g54890.1 (LOC_OS02G54890.1), LOC_Os02g48460.1 (LOC_OS02G48460.1), LOC_Os02g35039.1 (LOC_OS02G35039.1), LOC_Os01g74660.1 (LOC_OS01G74660.1)
   enzyme: UDP-arabinose 4-epimerase, encoded by LOC_Os08g03570.1 (LOC_OS08G03570.1), LOC_Os07g04690.1 (LOC_OS07G04690.1), LOC_Os04g52730.1 (LOC_OS04G52730.1)
   follows step 2

Genes (73): LOC_Os10g11140.1, LOC_Os07g26610.1, LOC_Os06g28194.1, LOC_Os03g50480.1, LOC_Os09g38030.1, LOC_Os08g13930.1, LOC_Os03g16150.1, LOC_Os03g11050.1, LOC_Os01g62840.1, LOC_Os01g15910.1, LOC_Os10g39510.1, LOC_Os01g74350.1, LOC_Os08g36010.1, LOC_Os01g42850.1, LOC_Os06g08080.1, LOC_Os06g43660.1, LOC_Os05g02310.1, LOC_Os01g47670.1, LOC_Os05g06480.1, LOC_Os05g32580.1, LOC_Os05g36260.1, LOC_Os04g59040.1, LOC_Os03g08380.1, LOC_Os03g22900.1, LOC_Os03g27120.1, LOC_Os03g39020.1, LOC_Os03g60920.1, LOC_Os02g09150.1, LOC_Os01g64670.1, LOC_Os02g33490.1, LOC_Os02g47600.1, LOC_Os02g52940.1, LOC_Os02g55890.1, LOC_Os01g01510.1, LOC_Os01g68940.1, LOC_Os01g68950.1, LOC_Os12g02230.1, LOC_Os11g02270.1, LOC_Os01g23580.1, LOC_Os10g26600.1, LOC_Os09g15420.1, LOC_Os09g35800.1, LOC_Os08g03570.1, LOC_Os08g28730.1, LOC_Os07g04690.1, LOC_Os05g51670.1, LOC_Os04g52730.1, LOC_Os09g34090.1, LOC_Os09g32670.1, LOC_Os09g31514.1, LOC_Os09g31506.1, LOC_Os09g31502.1, LOC_Os09g31498.1, LOC_Os09g31490.1, LOC_Os08g44000.1, LOC_Os08g41440.1, LOC_Os07g11110.1, LOC_Os06g44270.1, LOC_Os06g44260.1, LOC_Os06g08810.1, LOC_Os06g04620.1, LOC_Os03g60380.1, LOC_Os03g29170.1, LOC_Os03g29150.1, LOC_Os03g17000.1, LOC_Os03g16980.1, LOC_Os03g14540.1, LOC_Os03g08624.1, LOC_Os02g57990.1, LOC_Os02g54890.1, LOC_Os02g48460.1, LOC_Os02g35039.1, LOC_Os01g74660.1

Pathway name: UDP-glucose conversion

Identifier: P61-PWY
Pathway class: Sugar Nucleotides; Sugars
Expected taxonomic range: Eukaryota; Bacteria; Archaea
Evidence: computational
